EMBL GEMs Mycobacterium minnesotense DSM 45633: Fatty Acid Degradation
Organism: Mycobacterium minnesotense DSM 45633
3 reactions and 9 genes.
The model file names no subsystems; reactions are grouped by the subsystem or pathway that their identifiers have in BiGG, VMH, KEGG or MetaCyc, so a group may be only a fragment of its pathway.

1. Acyl-CoA dehydrogenase (butanoyl-CoA) (ACOAD1), EC 1.3.99.2
   Crotonoyl-CoA + H+ + NADH => Butanoyl-CoA + NAD+  (cytosol)
   Genes: WP_083022175.1 or WP_083022894.1 or WP_083023772.1 or WP_083024826.1

2. Acyl-CoA dehydrogenase (hexanoyl-CoA) (ACOAD2), EC 1.3.1.44
   H+ + Trans-Hex-2-enoyl-CoA + NADH => Hexanoyl-CoA (n-C6:0CoA) + NAD+  (cytosol)
   Genes: WP_083022894.1 or WP_083023772.1

3. Fatty acid  CoA ligase  tetradecanoate (FACOAL140)
   ATP + CoA + Tetradecanoate (n-C14:0) => AMP + Diphosphate + Tetradecanoyl-CoA (n-C14:0CoA)  (cytosol)
   Genes: WP_083022586.1 or WP_083026418.1 or WP_083026603.1 or WP_083026731.1 or WP_083027497.1

Genes: WP_083022175.1, WP_083022894.1, WP_083023772.1, WP_083024826.1, WP_083022586.1, WP_083026418.1, WP_083026603.1, WP_083026731.1, WP_083027497.1